Reactions with no subsystem in Limimonas halophila DSM 25584
Subsystem of EMBL GEMs Limimonas halophila DSM 25584, a genome-scale metabolic model of Limimonas halophila DSM 25584. It holds 15 reactions and 11 genes.

- H+ + NADH + Ammonium + Pyruvate → L-Alanine + H2O + NAD+ in the cytosol. L-alanine dehydrogenase (EC 1.4.1.1), encoded by WP_090019573.1.
- 0.000215957 10-Formyltetrahydrofolate + 0.497466 L-Alanine + 0.000215957 S-Adenosyl-L-methionine + 0.286451 L-Arginine + 0.233442 L-Asparagine + 0.233442 L-Aspartate + 52.4155 ATP + 0.00504062 Calcium + 0.00504062 Chloride + 0.000557809 CoA + 9.68419e-05 Co2+ + 0.129292 CTP + 0.000686609 Cu2+ + 0.0886878 L-Cysteine + 0.0253397 DATP + 0.0261638 DCTP + 0.0261638 DGTP + 0.0253397 DTTP + 0.000215957 FAD + 0.00650293 Fe2+ + 0.00756142 Fe3+ + 0.254849 L-Glutamine + 0.254849 L-Glutamate + 0.59329 Glycine + 0.208303 GTP + 47.0666 H2O + 0.0917461 L-Histidine + 0.281354 L-Isoleucine + 0.189029 Potassium + 0.436303 L-Leucine + 0.332324 L-Lysine + 0.148832 L-Methionine + 0.00840103 Magnesium + 0.000215957 5,10-Methylenetetrahydrofolate + 0.000669178 Mn2+ + 9.68419e-05 Menaquinol 8 + 0.00177318 NAD+ + 0.000432883 NADP+ + 0.179414 L-Phenylalanine + 0.214074 L-Proline + 0.000215957 Pyridoxal 5'-phosphate + 0.000215957 Riboflavin + 0.208977 L-Serine + 0.004201 Sulfate + 0.000215957 5,6,7,8-Tetrahydrofolate + 0.000215957 Thiamine diphosphate + 0.245675 L-Threonine + 0.0550478 L-Tryptophan + 0.133541 L-Tyrosine + 0.0968419 Undecaprenyl-diphospho-N-acetylmuramoyl-(N-acetylglucosamine)-L-ala-D-glu-meso-2,6-diaminopimeloyl-D-ala-D-ala + 0.139553 UTP + 0.409798 L-Valine + 0.000330231 Zinc → 52.2462 ADP + 52.2462 H+ + 52.242 Phosphate + 0.749462 Diphosphate in the cytosol. Biomass reaction, no gene assigned.
- NAD+ + 1-Propanol ⇌ H+ + NADH + Propanal in the cytosol. Alcohol dehydrogenase (propanol) (EC 1.1.1.202), encoded by WP_090018304.1.
- Arsenate + Reduced thioredoxin → Arsenite + H2O + Oxidized thioredoxin in the cytosol. Arsenate reductase (thioredoxin) (EC 1.20.4.4), encoded by WP_090018578.1.
- (S)-3-Hydroxydodecanoyl-CoA ⇌ H2O + Trans Dodec 2 enoyl CoA in the cytosol. 3 hydroxyacyl CoA dehydratase  3 hydroxydodecanoyl CoA, no gene assigned.
- Glutaredoxin (oxidized) + 2 Reduced glutathione → Glutaredoxin (reduced) + Oxidized glutathione in the cytosol. Glutaredoxin reductase (EC 1.8.4.2), encoded by WP_090019257.1 or WP_090019530.1.
- 2 Reduced glutathione + S-Sulfo-L-cysteine ⇌ L-Cysteine + Oxidized glutathione + H+ + Sulfite in the cytosol. SCYSSL, no gene assigned.
- Oxidized glutathione + 2 H2O ⇌ 2 Reduced glutathione + Hydrogen peroxide in the extracellular space. Glutathione peroxidase, encoded by WP_090021638.1.
- Acetoacetyl-CoA + H+ + NADH ⇌ NAD+ + S 3 Hydroxybutyryl CoA in the cytosol. 3 hydroxyacyl CoA dehydrogenase  acetoacetyl CoA, encoded by WP_090021823.1.
- S 3 Hydroxybutyryl CoA ⇌ Crotonoyl-CoA + H2O in the cytosol. 3 hydroxyacyl CoA dehydratase  3 hydroxybutanoyl CoA, no gene assigned.
- (S)-2-Acetolactate + H+ + NADPH → (R)-2,3-Dihydroxy-3-methylbutanoate + NADP+ in the cytosol. Acetohydroxy acid isomeroreductase (EC 1.1.1.86), encoded by WP_090018410.1.
- 3-Oxohexanoyl-CoA + CoA → Acetyl-CoA + Butanoyl-CoA in the cytosol. 3-ketoacyl-CoA thiolase (EC 2.3.1.9), encoded by WP_090019418.1.
- Acetoacetyl-CoA + Acetyl-CoA + H2O → CoA + H+ + Hydroxymethylglutaryl CoA in the cytosol. Hydroxymethylglutaryl CoA synthase (ir) (EC 2.3.3.10), no gene assigned.
- 3-Phospho-D-glyceroyl phosphate + ADP ⇌ 3-Phospho-D-glycerate + ATP in the cytosol. Phosphoglycerate kinase, encoded by WP_090021695.1.
- L-Glutamate + N-Succinyl-2-L-amino-6-oxoheptanedioate → 2-Oxoglutarate + N-Succinyl-LL-2,6-diaminoheptanedioate in the cytosol. Succinyldiaminopimelate transaminase (EC 2.6.1.17), encoded by WP_090021443.1.